Organism: Podargus strigoides. Proteins placed by automatic annotation (unreviewed entries).

Sub-pathway: (R)-lactate from methylglyoxal
Step 1 of 2: lactoylglutathione lyase (EC 4.4.1.5). Genes: Glo1 (PODSTR_R12854, A0A7L4GJ12)
  (R)-S-lactoylglutathione = methylglyoxal + glutathione [RHEA:19069]

Pathway: methylglyoxal degradation (secondary metabolite metabolism) in Podargus strigoides.
